Anaplerotic Reactions in Agrobacterium vitis S4
Subsystem of EMBL GEMs Agrobacterium vitis S4, a genome-scale metabolic model of Agrobacterium vitis S4. It holds 6 reactions and 7 genes.
The model file names no subsystems; reactions are grouped by the subsystem or pathway that their identifiers have in BiGG, VMH, KEGG or MetaCyc, so a group may be only a fragment of its pathway.

1. Isocitrate lyase (ICL), EC 4.1.3.1
   Isocitrate → Glyoxylate + Succinate  (cytosol)
   Genes: WP_015915002.1

2. Malate synthase (MALS), EC 2.3.3.9
   Acetyl-CoA + Glyoxylate + H2O → CoA + H+ + L-Malate  (cytosol)
   Genes: WP_085946578.1

3. Malic enzyme (NADP) (ME2), EC 1.1.1.40
   L-Malate + NADP+ → CO2 + NADPH + Pyruvate  (cytosol)
   Genes: WP_015915777.1

4. Inorganic diphosphatase (PPA), EC 3.6.1.1
   H2O + Diphosphate → H+ + 2 Phosphate  (cytosol)
   Genes: WP_015915049.1 or WP_015916336.1 or WP_015917420.1

5. Inorganic triphosphatase (PPA2), EC 3.6.1.25
   H2O + Inorganic triphosphate → H+ + Phosphate + Diphosphate  (cytosol)
   Genes: WP_015915049.1 or WP_015916336.1

6. Phosphoenolpyruvate carboxykinase (PPCK), EC 4.1.1.49
   ATP + Oxaloacetate → ADP + CO2 + Phosphoenolpyruvate  (cytosol)
   Genes: WP_012654534.1

Genes: WP_015915002.1, WP_085946578.1, WP_015915777.1, WP_015915049.1, WP_015916336.1, WP_015917420.1, WP_012654534.1